Biotin biosynthesis in Acetobacter nitrogenifigens DSM 23921 = NBRC 105050

Class: Cofactor biosynthesis. Proteins placed by automatic annotation (unreviewed entries).

Sub-pathway: 7,8-diaminononanoate from 8-amino-7-oxononanoate (SAM route)
Step 1 of 1: adenosylmethionine--8-amino-7-oxononanoate transaminase (EC 2.6.1.62). Genes: bioA (ANI02nite_24600, A0A511XC84)
  (8S)-8-amino-7-oxononanoate + S-adenosyl-L-methionine = S-adenosyl-4-methylsulfanyl-2-oxobutanoate + (7R,8S)-7,8-diammoniononanoate [RHEA:16861]

Sub-pathway: biotin from 7,8-diaminononanoate
Step 1 of 2: dethiobiotin synthase (EC 6.3.3.3). Genes: bioD (ANI02nite_31400, A0A511XE72)
  (7R,8S)-7,8-diammoniononanoate + CO2 + ATP = (4R,5S)-dethiobiotin + ADP + phosphate + 3 H(+) [RHEA:15805]
Step 2 of 2: biotin synthase (EC 2.8.1.6). Genes: bioB (ANI02nite_16650, A0A511XA41)
  (4R,5S)-dethiobiotin + (sulfur carrier)-SH + 2 reduced [2Fe-2S]-[ferredoxin] + 2 S-adenosyl-L-methionine = (sulfur carrier)-H + biotin + 2 5'-deoxyadenosine + 2 L-methionine + 2 oxidized [2Fe-2S]-[ferredoxin] [RHEA:22060]
